One subsystem of EMBL GEMs Jonesia denitrificans DSM 20603, a genome-scale metabolic model of Jonesia denitrificans DSM 20603: 4 reactions and 6 genes.
The model file names no subsystems; reactions are grouped by the subsystem or pathway that their identifiers have in BiGG, VMH, KEGG or MetaCyc, so a group may be only a fragment of its pathway.

- Formaldehyde + H2O + Nicotinamide adenine dinucleotide → Formate + 2 H+ + Nicotinamide adenine dinucleotide - reduced in the cytosol. Aldehyde dehydrogenase  formaldehyde  NAD (EC 1.2.1.46), encoded by WP_012805894.1.
- Mycothiol (reduced) + Bimane → 2 H+ + Bimane conjugated mycothiol (mtb) in the cytosol. BMNMSHS, no gene assigned.
- ATP + L-Cysteine + 1D-myo-inositol 2-deoxy-D-glucopyranoside → AMP + 2 H+ + Diphosphate + Cys-1D-myo-inositol 2-deoxy-D-glucopyranoside in the cytosol. Cys-1D-myo-inositol 2-deoxy-D-glucopyranoside synthase, encoded by WP_015771479.1.
- 2 H+ [cytosol] + Menaquinol 8 [cytosol] + 0.5 O2 [cytosol] → H2O [cytosol] + Menaquinone 8 [cytosol] + 2 H+ [extracellular space]. CYTBD2, encoded by WP_015771930.1 and WP_015771931.1 and WP_015771932.1 and WP_041288366.1.

Genes: WP_012805894.1, WP_015771479.1, WP_015771930.1, WP_015771931.1, WP_015771932.1, WP_041288366.1

Subsystem: Redox Metabolism